A KEGG organism pathway
Organism: Diaphorina citri (Asian citrus psyllid) (Eukaryotes > Animals > Insects > other Insecta)
Projected from a reference pathway through KEGG orthologs, so not all of it need apply to this organism.

[Genes]
- 103507479: dystroglycan-like [K06265]
- 103514485: LOW QUALITY PROTEIN: myosin heavy chain, non-muscle-like [K10352]

The pathway described above: Virion - Lassa virus and SFTS virus - Diaphorina citri (Asian citrus psyllid)
KEGG pathway dci03273
Class: Genetic Information Processing > Information processing in viruses
